# Carotenoid biosynthesis - Corynebacterium heidelbergense
KEGG pathway chei00906
Organism: Corynebacterium heidelbergense (Prokaryotes > Bacteria > Actinomycetota > Corynebacterium)
The steps and any description are KEGG's general ones. This genome's genes are matched to them by orthology.
Class: Metabolism > Metabolism of terpenoids and polyketides

[Zeaxanthin biosynthesis, lycopene => beta-carotene => zeaxanthin (module M01045, partly present)]
Step 1: Lycopene <=> gamma-Carotene (R05341, EC 5.5.1.19). Catalysed by lycopene beta-cyclase: crtL (CHEID_05065).
Step 2: gamma-Carotene <=> beta-Carotene (R03824, EC 5.5.1.19). Catalysed by lycopene beta-cyclase: crtL.
Step 3: beta-Carotene => beta-Cryptoxanthin. Reaction R07558. No gene is listed for this step.
Step 4: beta-Cryptoxanthin => Zeaxanthin. Reaction R07559. No gene is listed for this step.

[Further reactions]
15-cis-Phytoene => all-trans-Phytofluene. 15-cis-Phytoene + Acceptor <=> all-trans-Phytofluene + Reduced acceptor (R09692, EC 1.3.99.28, 1.3.99.29, 1.3.99.31). Catalysed by phytoene desaturase: carA1 (CHEID_04020).
all-trans-Phytofluene => all-trans-zeta-Carotene. all-trans-Phytofluene + Acceptor <=> all-trans-zeta-Carotene + Reduced acceptor (R04787, EC 1.3.99.28, 1.3.99.29, 1.3.99.31). Catalysed by phytoene desaturase: carA1.
all-trans-zeta-Carotene => all-trans-Neurosporene. all-trans-zeta-Carotene + Reduced acceptor + Oxygen <=> all-trans-Neurosporene + 2 H2O + Acceptor (R04798, EC 1.3.99.26, 1.3.99.28, 1.3.99.31). Catalysed by phytoene desaturase: carA1.
all-trans-Neurosporene => Lycopene. all-trans-Neurosporene + Reduced acceptor + Oxygen <=> Lycopene + Acceptor + 2 H2O (R04800, EC 1.3.99.26, 1.3.99.31). Catalysed by phytoene desaturase: carA1.
delta-Carotene <=> alpha-Carotene (R06962, EC 5.5.1.19). Catalysed by lycopene beta-cyclase: crtL.
all-trans-Neurosporene <=> beta-Zeacarotene (R04801, EC 5.5.1.19). Catalysed by lycopene beta-cyclase: crtL.
beta-Zeacarotene <=> 7,8-Dihydro-beta-carotene (R07856, EC 5.5.1.19). Catalysed by lycopene beta-cyclase: crtL.
